Purine metabolism in Lactobacillus herbarum TCF032 E4
Subsystem of EMBL GEMs Lactobacillus herbarum TCF032 E4, a genome-scale metabolic model of Lactobacillus herbarum TCF032 E4. It holds 3 reactions and 2 genes.
The model file names no subsystems; reactions are grouped by the subsystem or pathway that their identifiers have in BiGG, VMH, KEGG or MetaCyc, so a group may be only a fragment of its pathway.

- ATP + Deoxyadenosine => ADP + DAMP + H+ in the cytosol. Deoxyadenosine kinase (EC 2.7.1.76), encoded by WP_047999377.1.
- ATP + Deoxyguanosine => ADP + DGMP + H+ in the cytosol. Deoxyguanosine kinase (EC 2.7.1.113, 2.7.1.145, 2.7.1.74), no gene assigned.
- ATP + IDP => ADP + ITP in the cytosol. Nucleoside diphosphate kinase  ATPIDP (EC 2.7.4.6), encoded by WP_047998783.1.

Genes: WP_047999377.1, WP_047998783.1